A KEGG organism pathway
Organism: Paradevosia tibetensis (Prokaryotes > Bacteria > Alphaproteobacteria > Paradevosia)
Projected from a reference pathway through KEGG orthologs, so not all of it need apply to this organism.

[Reactions]
* Acetyl phosphate <=> Acetate. ATP + Acetate <=> ADP + Acetyl phosphate (R00315, EC 2.7.2.1). Catalysed by acetate kinase: FNA67_12220.
* L-Glutamate => 2-Oxoglutarate. L-Glutamate + NAD+ + H2O <=> 2-Oxoglutarate + Ammonia + NADH + H+ (R00243, EC 1.4.1.2). Catalysed by glutamate dehydrogenase: FNA67_20570.
* Taurine => 5-L-Glutamyl-taurine. (5-L-Glutamyl)-peptide + Taurine <=> Peptide + 5-L-Glutamyl-taurine (R01687, EC 2.3.2.2). Catalysed by gamma-glutamyltranspeptidase / glutathione hydrolase: FNA67_06110.
* L-Alanine <=> Pyruvate. L-Alanine + NAD+ + H2O <=> Pyruvate + Ammonia + NADH + H+ (R00396, EC 1.4.1.1). Catalysed by alanine dehydrogenase: ald (FNA67_15095).

The pathway described above: Taurine and hypotaurine metabolism - Paradevosia tibetensis
KEGG pathway yti00430
Class: Metabolism > Metabolism of other amino acids
